Protein translocation > nucleus > nucleocytoplasmic transport > nuclear pore complex (NPC) > linker subcomplex > scaffold nucleoporin (NUP93)
Davidia involucrata, MapMan bin assignment (PLAZA 5.0)

Identifier: 23.5.1.1.3.1
Parent bin: Protein translocation > nucleus > nucleocytoplasmic transport > nuclear pore complex (NPC) > linker subcomplex

Genes assigned to this bin (1):
- Dinv39652
